Methionine biosynthesis in Marivirga tractuosa DSM 4126

Genome GCF_000183425.1 (Bacteroidota); 7 of 10 orthologous groups present.

- ThrA, Homoserine dehydrogenase (COG0460; EC 1.1.1.3): FTRAC_RS05735 (WP_013453285.1, 399 aa), FTRAC_RS14305 (WP_013454982.1, 818 aa)
  (1) L-homoserine + NAD(+) = L-aspartate 4-semialdehyde + NADH + H(+). (2) L-homoserine + NADP(+) = L-aspartate 4-semialdehyde + NADPH + H(+)
- MetC, Cystathionine gamma-synthase (COG0626; EC 2.5.1.48): FTRAC_RS00505 (WP_013452262.1, 417 aa), FTRAC_RS11555 (WP_013454434.1, 614 aa), FTRAC_RS14925 (WP_013455106.1, 390 aa), FTRAC_RS18755 (WP_013455867.1, 385 aa)
  O-succinyl-L-homoserine + L-cysteine = L,L-cystathionine + succinate + H(+)
- MET2, Homoserine O-acetyltransferase (COG2021; EC 2.3.1.31): FTRAC_RS05740 (WP_013453286.1, 342 aa)
  L-homoserine + acetyl-CoA = O-acetyl-L-homoserine + CoA
- MET17, O-acetylhomoserine sulfhydrylase (COG2873; EC 2.5.1.49): FTRAC_RS05745 (WP_013453287.1, 442 aa)
  O-acetyl-L-homoserine + methanethiol = L-methionine + acetate + H(+)
- MetH1, Methionine synthase I (cobalamin-dependent), methyltransferase domain (COG0646; EC 2.1.1.13): FTRAC_RS20045 (WP_013455737.1, 1372 aa)
  (6S)-5-methyl-5,6,7,8-tetrahydrofolate + L-homocysteine = (6S)-5,6,7,8-tetrahydrofolate + L-methionine
- MetH2, Methionine synthase I, cobalamin-binding domain (COG1410; EC 2.1.1.13): FTRAC_RS20045 (WP_013455737.1, 1372 aa)
  (6S)-5-methyl-5,6,7,8-tetrahydrofolate + L-homocysteine = (6S)-5,6,7,8-tetrahydrofolate + L-methionine
- MetK, S-adenosylmethionine synthetase (COG0192; EC 2.5.1.6): FTRAC_RS13965 (WP_013454914.1, 418 aa)
  L-methionine + ATP + H2O = S-adenosyl-L-methionine + phosphate + diphosphate
Not found in this genome: MetA (COG1897), MetE (COG0620), MetK2 (COG1812)
